One subsystem of 16bestgem Undaria pinnatifida, a genome-scale metabolic model of Undaria pinnatifida: 21 reactions and 27 genes.

reaction | equation | compartment | EC | gene rule | PMID
RXN-17850 | an N-terminal-L-methionyl-L-asparaginyl-[protein] + acetyl-CoA -> an N-terminal-Nα-acetyl-L-methionyl-L-asparaginyl-[protein] + CoA + H+ | cytosol | - | UNPIN0262CG0060 | -
RXN-17851 | an N-terminal-L-methionyl-L-glutaminyl-[protein] + acetyl-CoA -> an N-terminal Nα-acetyl-L-methionyl-L-glutaminyl-[protein] + CoA + H+ | cytosol | - | UNPIN0262CG0060 | -
RXN-17852 | an N-terminal-L-methionyl-L-aspartyl-[protein] + acetyl-CoA -> an N-terminal-Nα-acetyl-L-methionyl-L-aspartyl-[protein] + CoA + H+ | cytosol | - | UNPIN0262CG0060 | -
RXN-17853 | an N-terminal-L-methionyl-L-glutamyl-[protein] + acetyl-CoA -> an N-terminal Nα-acetyl-L-methionyl-L-glutamyl-[protein] + CoA + H+ | cytosol | - | UNPIN0262CG0060 | -
RXN-17854 | acetyl-CoA + an N-terminal-L-methionyl-L-leucyl-[protein] -> H+ + an N-terminal Nα-acetyl-L-methionyl-L-leucyl-[protein] + CoA | cytosol | - | (UNPIN1411CG0030 and UNPIN0107CG0340) or (UNPIN0100CG0360) or (UNPIN0262CG0060) or (UNPIN0004CG0520) or (UNPIN0211CG0080 and UNPIN3249CG0020) | -
RXN-17855 | acetyl-CoA + an N-terminal-L-methionyl-L-isoleucyl-[protein] -> an N-terminal Nα-acetyl-L-methionyl-L-isoleucyl-[protein] + CoA + H+ | cytosol | - | (UNPIN1411CG0030 and UNPIN0107CG0340) or (UNPIN0100CG0360) or (UNPIN0262CG0060) | -
RXN-17856 | acetyl-CoA + an N-terminal-L-methionyl-L-phenylalanyl-[protein] -> an N-terminal Nα-acetyl-L-methionyl-L-phenylalanyl-[protein] + CoA + H+ | cytosol | - | (UNPIN1411CG0030 and UNPIN0107CG0340) or (UNPIN0004CG0520) or (UNPIN0211CG0080 and UNPIN3249CG0020) or (UNPIN0100CG0360) or (UNPIN0262CG0060) | -
RXN-17857 | acetyl-CoA + an N-terminal-L-methionyl-L-tryptophyl-[protein] -> an N-terminal Nα-acetyl-L-methionyl-L-tryptophyl-[protein] + CoA + H+ | cytosol | - | (UNPIN1411CG0030 and UNPIN0107CG0340) or (UNPIN0100CG0360) or (UNPIN0262CG0060) | -
RXN-17858 | acetyl-CoA + an N-terminal-L-methionyl-L-tyrosyl-[protein] -> an N-terminal Nα-acetyl-L-methionyl-L-tyrosyl-[protein] + CoA + H+ | cytosol | - | (UNPIN1411CG0030 and UNPIN0107CG0340) or (UNPIN0100CG0360) or (UNPIN0262CG0060) or (UNPIN0004CG0520) or (UNPIN0211CG0080 and UNPIN3249CG0020) | -
RXN-17873 | an N-terminal-L-methionyl-L-alanyl-[protein] + H2O -> an N-terminal L-alanyl-[protein] + L-methionine | cytosol | - | (UNPIN2883CG0010 and UNPIN1561CG0010 and UNPIN0582CG0030 and UNPIN2625CG0020 and UNPIN2625CG0060) or (UNPIN0438CG0080) or (UNPIN0165CG0010 and UNPIN1570CG0010 and UNPIN1715CG0010) or (UNPIN2883CG0010 and UNPIN1561CG0010 and UNPIN1098CG0010 and UNPIN0582CG0030 and UNPIN2625CG0020 and UNPIN2625CG0060) or (UNPIN0062CG0350) or (UNPIN0581CG0030) or (UNPIN2883CG0010 and UNPIN2625CG0060 and UNPIN2625CG0020) or (UNPIN1561CG0010) or (UNPIN0534CG0130 and UNPIN1813CG0010) or (UNPIN0059CG0260) or (UNPIN1098CG0010) or (UNPIN0506CG0060) or (UNPIN0285CG0190) or (UNPIN0444CG0090 and UNPIN0444CG0100) | -
RXN-17860 | acetyl-CoA + an N-terminal L-alanyl-[protein] -> an N-terminal N-acetyl-L-alanyl-[protein] + CoA + H+ | cytosol | - | UNPIN0114CG0250 | -
RXN-17874 | an N-terminal-L-methionyl-L-cysteinyl-[protein] + H2O -> an N-terminal L-cysteinyl-[protein] + L-methionine | cytosol | - | (UNPIN0506CG0060) or (UNPIN0581CG0030) or (UNPIN0165CG0010 and UNPIN1570CG0010 and UNPIN1715CG0010) or (UNPIN0059CG0260) or (UNPIN1098CG0010) or (UNPIN2883CG0010 and UNPIN2625CG0060 and UNPIN2625CG0020) or (UNPIN0534CG0130 and UNPIN1813CG0010) or (UNPIN0438CG0080) or (UNPIN0062CG0350) or (UNPIN1561CG0010) or (UNPIN2883CG0010 and UNPIN1561CG0010 and UNPIN0582CG0030 and UNPIN2625CG0020 and UNPIN2625CG0060) or (UNPIN2883CG0010 and UNPIN1561CG0010 and UNPIN1098CG0010 and UNPIN0582CG0030 and UNPIN2625CG0020 and UNPIN2625CG0060) or (UNPIN0285CG0190) or (UNPIN0444CG0090 and UNPIN0444CG0100) | -
RXN-17861 | acetyl-CoA + an N-terminal L-cysteinyl-[protein] -> an N-terminal Nα-acetyl-L-cysteinyl-[protein] + CoA + H+ | cytosol | - | UNPIN0114CG0250 | -
RXN-17875 | an N-terminal-L-methionyl-glycyl-[protein] + H2O -> an N-terminal glycyl-[protein] + L-methionine | cytosol | - | (UNPIN2883CG0010 and UNPIN1561CG0010 and UNPIN0582CG0030 and UNPIN2625CG0020 and UNPIN2625CG0060) or (UNPIN0438CG0080) or (UNPIN0165CG0010 and UNPIN1570CG0010 and UNPIN1715CG0010) or (UNPIN2883CG0010 and UNPIN1561CG0010 and UNPIN1098CG0010 and UNPIN0582CG0030 and UNPIN2625CG0020 and UNPIN2625CG0060) or (UNPIN0062CG0350) or (UNPIN0581CG0030) or (UNPIN2883CG0010 and UNPIN2625CG0060 and UNPIN2625CG0020) or (UNPIN1561CG0010) or (UNPIN0534CG0130 and UNPIN1813CG0010) or (UNPIN0059CG0260) or (UNPIN1098CG0010) or (UNPIN0506CG0060) or (UNPIN0285CG0190) or (UNPIN0444CG0090 and UNPIN0444CG0100) | -
RXN-17862 | acetyl-CoA + an N-terminal glycyl-[protein] -> an N-terminal Nα-acetyl-glycyl-[protein] + CoA + H+ | cytosol | - | UNPIN0114CG0250 | -
RXN-17876 | an N-terminal-L-methionyl-L-seryl-[protein] + H2O -> an N-terminal L-seryl-[protein] + L-methionine | cytosol | - | (UNPIN0059CG0260) or (UNPIN0506CG0060) or (UNPIN0165CG0010 and UNPIN1570CG0010 and UNPIN1715CG0010) or (UNPIN2883CG0010 and UNPIN2625CG0060 and UNPIN2625CG0020) or (UNPIN0438CG0080) or (UNPIN1098CG0010) or (UNPIN0534CG0130 and UNPIN1813CG0010) or (UNPIN0581CG0030) or (UNPIN0062CG0350) or (UNPIN2883CG0010 and UNPIN1561CG0010 and UNPIN1098CG0010 and UNPIN0582CG0030 and UNPIN2625CG0020 and UNPIN2625CG0060) or (UNPIN2883CG0010 and UNPIN1561CG0010 and UNPIN0582CG0030 and UNPIN2625CG0020 and UNPIN2625CG0060) or (UNPIN1561CG0010) or (UNPIN0285CG0190) or (UNPIN0444CG0090 and UNPIN0444CG0100) | -
RXN-17863 | acetyl-CoA + an N-terminal L-seryl-[protein] -> an N-terminal Nα-acetyl-L-seryl-[protein] + CoA + H+ | cytosol | - | UNPIN0114CG0250 | -
RXN-17877 | an N-terminal-L-methionyl-L-threonyl-[protein] + H2O -> an N-terminal L-threonyl-[protein] + L-methionine | cytosol | - | (UNPIN2883CG0010 and UNPIN1561CG0010 and UNPIN0582CG0030 and UNPIN2625CG0020 and UNPIN2625CG0060) or (UNPIN0438CG0080) or (UNPIN0165CG0010 and UNPIN1570CG0010 and UNPIN1715CG0010) or (UNPIN2883CG0010 and UNPIN1561CG0010 and UNPIN1098CG0010 and UNPIN0582CG0030 and UNPIN2625CG0020 and UNPIN2625CG0060) or (UNPIN0062CG0350) or (UNPIN0581CG0030) or (UNPIN2883CG0010 and UNPIN2625CG0060 and UNPIN2625CG0020) or (UNPIN1561CG0010) or (UNPIN0534CG0130 and UNPIN1813CG0010) or (UNPIN0059CG0260) or (UNPIN1098CG0010) or (UNPIN0506CG0060) or (UNPIN0285CG0190) or (UNPIN0444CG0090 and UNPIN0444CG0100) | -
RXN-17864 | acetyl-CoA + an N-terminal L-threonyl-[protein] -> an N-terminal Nα-acetyl-L-threonyl-[protein] + CoA + H+ | cytosol | - | UNPIN0114CG0250 | -
RXN-17878 | an N-terminal-L-methionyl-L-valyl-[protein] + H2O -> an N-terminal L-valyl-[protein] + L-methionine | cytosol | - | (UNPIN0059CG0260) or (UNPIN0506CG0060) or (UNPIN0165CG0010 and UNPIN1570CG0010 and UNPIN1715CG0010) or (UNPIN2883CG0010 and UNPIN2625CG0060 and UNPIN2625CG0020) or (UNPIN0438CG0080) or (UNPIN1098CG0010) or (UNPIN0534CG0130 and UNPIN1813CG0010) or (UNPIN0581CG0030) or (UNPIN0062CG0350) or (UNPIN2883CG0010 and UNPIN1561CG0010 and UNPIN1098CG0010 and UNPIN0582CG0030 and UNPIN2625CG0020 and UNPIN2625CG0060) or (UNPIN2883CG0010 and UNPIN1561CG0010 and UNPIN0582CG0030 and UNPIN2625CG0020 and UNPIN2625CG0060) or (UNPIN1561CG0010) or (UNPIN0285CG0190) or (UNPIN0444CG0090 and UNPIN0444CG0100) | -
RXN-17859 | acetyl-CoA + an N-terminal L-valyl-[protein] -> an N-terminal Nα-acetyl-L-valyl-[protein] + CoA + H+ | cytosol | - | UNPIN0114CG0250 | -

Subsystem: Ac/N-end rule pathway